Transport, extracellular in Piscibacillus halophilus DSM 21633
Subsystem of EMBL GEMs Piscibacillus halophilus DSM 21633, a genome-scale metabolic model of Piscibacillus halophilus DSM 21633. It holds 38 reactions and 34 genes.
The model file names no subsystems; reactions are grouped by the subsystem or pathway that their identifiers have in BiGG, VMH, KEGG or MetaCyc, so a group may be only a fragment of its pathway.

reaction | equation | compartment | EC | gene rule | PMID
Acetoacetate transport via proton symport | Acetoacetate [extracellular space] + H+ [extracellular space] <=> Acetoacetate [cytosol] + H+ [cytosol] | several | - | WP_091774057.1 | -
Acetaldehyde reversible transport | Acetaldehyde [extracellular space] <=> Acetaldehyde [cytosol] | several | - | none (spontaneous) | -
2 oxoglutarate reversible transport via symport | 2-Oxoglutarate [extracellular space] + H+ [extracellular space] <=> 2-Oxoglutarate [cytosol] + H+ [cytosol] | several | - | WP_091773467.1 | -
L alanine reversible transport via proton symport | L-Alanine [extracellular space] + H+ [extracellular space] <=> L-Alanine [cytosol] + H+ [cytosol] | several | - | WP_091773705.1 | -
Butyrate transport via proton symport, reversible | Butyrate (n-C4:0) [extracellular space] + H+ [extracellular space] <=> Butyrate (n-C4:0) [cytosol] + H+ [cytosol] | several | - | WP_091774057.1 | -
Benzoate transport (diffusion) | Benzoate [extracellular space] <=> Benzoate [cytosol] | several | - | none (spontaneous) | -
Lysine/Cadaverine antiporter | 1,5-Diaminopentane [cytosol] + H+ [extracellular space] + L-Lysine [extracellular space] => H+ [cytosol] + L-Lysine [cytosol] + 1,5-Diaminopentane [extracellular space] | several | - | - | -
Choline transport via proton symport | Choline [extracellular space] + H+ [extracellular space] <=> Choline [cytosol] + H+ [cytosol] | several | - | WP_091773679.1 | -
CO2 transporter via diffusion | CO2 [extracellular space] <=> CO2 [cytosol] | several | - | none (spontaneous) | -
Cytidine transport in via sodium symport | Cytidine [extracellular space] + Sodium [extracellular space] => Cytidine [cytosol] + Sodium [cytosol] | several | - | WP_091775675.1 | -
Deoxyadenosine transport in via proton symport | Deoxyadenosine [extracellular space] + H+ [extracellular space] => Deoxyadenosine [cytosol] + H+ [cytosol] | several | - | WP_091775675.1 | -
Deoxycytidine transport in via proton symport | Deoxycytidine [extracellular space] + H+ [extracellular space] => Deoxycytidine [cytosol] + H+ [cytosol] | several | - | WP_091775675.1 | -
D lactate transport via proton symport | H+ [extracellular space] + D-Lactate [extracellular space] <=> H+ [cytosol] + D-Lactate [cytosol] | several | - | - | -
Deoxyribose transport via ABC system | ATP [cytosol] + H2O [cytosol] + Deoxyribose [extracellular space] => ADP [cytosol] + H+ [cytosol] + Phosphate [cytosol] + Deoxyribose [cytosol] | several | - | WP_091774016.1 and WP_091774018.1 and WP_091774020.1 and WP_091774022.1 | -
Deoxyuridine transport in via proton symport | Deoxyuridine [extracellular space] + H+ [extracellular space] => Deoxyuridine [cytosol] + H+ [cytosol] | several | - | WP_091775675.1 | -
Ethanolamine transport via diffusion  extracellular | Ethanolamine [extracellular space] <=> Ethanolamine [cytosol] | several | - | - | -
Guanine reversible transport via proton symport | Guanine [extracellular space] + H+ [extracellular space] => Guanine [cytosol] + H+ [cytosol] | several | - | WP_091772042.1 or WP_091773519.1 | -
H2O transport via diffusion | H2O [extracellular space] <=> H2O [cytosol] | several | - | none (spontaneous) | -
H2St | Hydrogen sulfide [extracellular space] <=> Hydrogen sulfide [cytosol] | several | - | none (spontaneous) | -
Hypoxanthine reversible transport via proton symport | H+ [extracellular space] + Hypoxanthine [extracellular space] => H+ [cytosol] + Hypoxanthine [cytosol] | several | - | WP_091772042.1 or WP_091773519.1 | -
Potassium reversible transport  via proton symport | H+ [extracellular space] + Potassium [extracellular space] => H+ [cytosol] + Potassium [cytosol] | several | - | WP_091773675.1 and WP_091775197.1 | -
Lactose transport via proton symport | H+ [extracellular space] + Lactose [extracellular space] <=> H+ [cytosol] + Lactose [cytosol] | several | - | - | -
Sodium proton antiporter  HNA is 11 | Sodium [cytosol] + H+ [extracellular space] => H+ [cytosol] + Sodium [extracellular space] | several | - | WP_091772169.1 or WP_091772651.1 or WP_091772652.1 or WP_091772653.1 or WP_091772654.1 or WP_091772655.1 or WP_091772656.1 or WP_091773268.1 or WP_091773607.1 | -
Sodium proton antiporter (H:NA is 1.5) | 2 Sodium [cytosol] + 3 H+ [extracellular space] => 3 H+ [cytosol] + 2 Sodium [extracellular space] | several | - | WP_091773588.1 | -
Ammonia reversible transport | Ammonium [extracellular space] <=> Ammonium [cytosol] | several | - | WP_091773105.1 (can also be spontaneous) | -
O2 transport  diffusion | O2 [extracellular space] <=> O2 [cytosol] | several | - | none (spontaneous) | -
Phosphate reversible transport via symport | H+ [extracellular space] + Phosphate [extracellular space] <=> H+ [cytosol] + Phosphate [cytosol] | several | - | WP_091774299.1 | -
Pantothenate reversible transport via proton symport | H+ [extracellular space] + (R)-Pantothenate [extracellular space] <=> H+ [cytosol] + (R)-Pantothenate [cytosol] | several | - | WP_091774737.1 | -
Pantothenate sodium symporter | Sodium [extracellular space] + (R)-Pantothenate [extracellular space] <=> Sodium [cytosol] + (R)-Pantothenate [cytosol] | several | - | WP_091773162.1 | -
L proline reversible transport via proton symport | H+ [extracellular space] + L-Proline [extracellular space] <=> H+ [cytosol] + L-Proline [cytosol] | several | - | WP_091772866.1 or WP_091774073.1 or WP_091775320.1 | -
Na+/Proline-L symporter | Sodium [extracellular space] + L-Proline [extracellular space] => Sodium [cytosol] + L-Proline [cytosol] | several | - | WP_091772805.1 or WP_091773166.1 or WP_091775320.1 | -
Putrescine transport in via proton symport, reversible | H+ [extracellular space] + Putrescine [extracellular space] => H+ [cytosol] + Putrescine [cytosol] | several | - | - | -
Spermidine transport out via proton antiport | Spermidine [cytosol] + H+ [extracellular space] => H+ [cytosol] + Spermidine [extracellular space] | several | - | WP_091773493.1 | -
Succinate transport via proton symport | H+ [extracellular space] + Succinate [extracellular space] <=> H+ [cytosol] + Succinate [cytosol] | several | - | WP_091773221.1 or WP_091773467.1 | -
Thymidine transport in via sodium symport | Sodium [extracellular space] + Thymidine [extracellular space] => Sodium [cytosol] + Thymidine [cytosol] | several | - | WP_091775675.1 | -
Thiamine transport in via proton symport | H+ [extracellular space] + Thiamin [extracellular space] => H+ [cytosol] + Thiamin [cytosol] | several | - | - | -
Uridine transport in via proton symport | H+ [extracellular space] + Uridine [extracellular space] => H+ [cytosol] + Uridine [cytosol] | several | - | WP_091775675.1 | -
Uridine transport in via sodium symport | Sodium [extracellular space] + Uridine [extracellular space] => Sodium [cytosol] + Uridine [cytosol] | several | - | WP_091775675.1 | -

Genes: WP_091774057.1, WP_091773467.1, WP_091773705.1, WP_091773679.1, WP_091775675.1, WP_091774016.1, WP_091774018.1, WP_091774020.1, WP_091774022.1, WP_091772042.1, WP_091773519.1, WP_091773675.1, WP_091775197.1, WP_091772169.1, WP_091772651.1, WP_091772652.1, WP_091772653.1, WP_091772654.1, WP_091772655.1, WP_091772656.1, WP_091773268.1, WP_091773607.1, WP_091773588.1, WP_091773105.1, WP_091774299.1, WP_091774737.1, WP_091773162.1, WP_091772866.1, WP_091774073.1, WP_091775320.1, WP_091772805.1, WP_091773166.1, WP_091773493.1, WP_091773221.1